Pathway: Phenylalanine metabolism - Cyanobacterium sp. HL-69
KEGG pathway cyl00360
Organism: Cyanobacterium sp. HL-69 (Prokaryotes > Bacteria > Cyanobacteriota > Cyanobacterium)
Projected from a reference pathway through KEGG orthologs, so not all of it need apply to this organism.
Class: Metabolism > Amino acid metabolism

Reactions
Phenylpyruvate <=> L-Phenylalanine. L-Phenylalanine + 2-Oxoglutarate <=> Phenylpyruvate + L-Glutamate (R00694, EC 2.6.1.1, 2.6.1.9). Catalysed by aspartate aminotransferase: aspB (AA637_06515); histidinol-phosphate aminotransferase: hisC (AA637_04535).
Phenylpyruvate <=> 2-Hydroxy-3-phenylpropenoate (R01378, EC 5.3.2.1). Catalysed by phenylpyruvate tautomerase: AA637_09210.
2-Phenylacetamide => Phenylacetic acid. 2-Phenylacetamide + H2O <=> Phenylacetic acid + Ammonia (R02540, EC 3.5.1.4). Catalysed by amidase: amiE (AA637_07830).
L-Phenylalanine => 2-Phenylacetamide. L-Phenylalanine + Oxygen <=> 2-Phenylacetamide + CO2 (R00698, EC 1.11.1.21). Catalysed by catalase-peroxidase: katG (AA637_07415).
